Organism: Abiotrophia defectiva ATCC 49176. Proteins placed by automatic annotation (unreviewed entries).

Other members. Genes: dltC (GCWU000182_000940, W1Q3A5)

Pathway: lipoteichoic acid biosynthesis (cell wall biogenesis) in Abiotrophia defectiva ATCC 49176.
